One subsystem of EMBL GEMs Photobacterium profundum SS9, a genome-scale metabolic model of Photobacterium profundum SS9: 208 reactions and 12 genes (part 2 of 2).
The model file names no subsystems; reactions are grouped by the subsystem or pathway that their identifiers have in BiGG, VMH, KEGG or MetaCyc, so a group may be only a fragment of its pathway.

- Glycerol 3-phosphate [extracellular space] <-> Glycerol 3-phosphate [periplasm]. Glycerol-3-phosphate transport via diffusion (extracellular to periplasm), encoded by WP_011217373.1 or WP_011218829.1 or WP_011219436.1 or WP_041393974.1 or WP_041395366.1.
- Glycolate [extracellular space] <-> Glycolate [periplasm]. Glycolate transport via diffusion (extracellular to periplasm), encoded by WP_011217373.1 or WP_011218829.1 or WP_011219436.1 or WP_041393974.1 or WP_041395366.1.
- Glycerol [extracellular space] <-> Glycerol [periplasm]. Glycerol transport via diffusion (extracellular to periplasm), encoded by WP_011216855.1 or WP_011216893.1 or WP_011217373.1 or WP_011218829.1 or WP_011219436.1 or WP_041393974.1 or WP_041395366.1.
- Glycine [extracellular space] <-> Glycine [periplasm]. Glycine transport via diffusion (extracellular to periplasm), encoded by WP_011217373.1 or WP_011218829.1 or WP_011219436.1 or WP_041393974.1 or WP_041395366.1.
- GMP [extracellular space] <-> GMP [periplasm]. GMP transport via diffusion (extracellular to periplasm), encoded by WP_011217373.1 or WP_011218829.1 or WP_011219436.1 or WP_041393974.1 or WP_041395366.1.
- Guanosine [extracellular space] <-> Guanosine [periplasm]. Guanosine transport via diffusion (extracellular to periplasm), encoded by WP_011217373.1 or WP_011218829.1 or WP_011219436.1 or WP_041393974.1 or WP_041395366.1.
- Reduced glutathione [extracellular space] <-> Reduced glutathione [periplasm]. Glutathione transport via diffusion (extracellular to periplasm), encoded by WP_011217373.1 or WP_011218829.1 or WP_011219436.1 or WP_041393974.1 or WP_041395366.1.
- GTP [extracellular space] <-> GTP [periplasm]. GTP transport via diffusion (extracellular to periplasm), encoded by WP_011217373.1 or WP_011218829.1 or WP_011219436.1 or WP_041393974.1 or WP_041395366.1.
- Hydrogen peroxide [extracellular space] <-> Hydrogen peroxide [periplasm]. Hydrogen peroxide transport via diffusion (external), encoded by WP_011217373.1 or WP_011218829.1 or WP_011219436.1 or WP_041393974.1 or WP_041395366.1.
- H2O [extracellular space] <-> H2O [periplasm]. H2O transport via diffusion (extracellular to periplasm), encoded by WP_011216855.1 or WP_011216893.1 or WP_011217373.1 or WP_011218829.1 or WP_011219436.1 or WP_011220731.1 or WP_041393974.1 or WP_041395366.1 (can also be spontaneous).
- Hydrogen sulfide [extracellular space] <-> Hydrogen sulfide [periplasm]. H2s transport via diffusion (extracellular to periplasm), encoded by WP_011217373.1 or WP_011218829.1 or WP_011219436.1 or WP_041393974.1 or WP_041395366.1.
- H2 [extracellular space] <-> H2 [periplasm]. Hydrogen transport via diffusion (extracellular to periplasm), encoded by WP_011216855.1 or WP_011216893.1 or WP_011217373.1 or WP_011218829.1 or WP_011219436.1 or WP_041393974.1 or WP_041395366.1.
- Hg2+ [extracellular space] <-> Hg2+ [periplasm]. Mercury (Hg+2) transport via diffusion (extracellular to periplasm), encoded by WP_011217373.1 or WP_011218829.1 or WP_011219436.1 or WP_041393974.1 or WP_041395366.1.
- L-Histidine [extracellular space] <-> L-Histidine [periplasm]. L-histidine transport via diffusion (extracellular to periplasm), encoded by WP_011217373.1 or WP_011218829.1 or WP_011219436.1 or WP_041393974.1 or WP_041395366.1.
- L-Homoserine [extracellular space] <-> L-Homoserine [periplasm]. L-homoserine transport via diffusion (extracellular to periplasm), encoded by WP_011217373.1 or WP_011218829.1 or WP_011219436.1 or WP_041393974.1 or WP_041395366.1.
- H+ [extracellular space] <-> H+ [periplasm]. Proton transport via diffusion (extracellular to periplasm), encoded by WP_011216855.1 or WP_011216893.1 or WP_011217373.1 or WP_011218829.1 or WP_011219436.1 or WP_041393974.1 or WP_041395366.1.
- Hexanoate (n-C6:0) [extracellular space] <-> Hexanoate (n-C6:0) [periplasm]. Hexanoate transport via diffusion (extracellular to periplasm), encoded by WP_011217373.1 or WP_011218829.1 or WP_011219436.1 or WP_041393974.1 or WP_041395366.1.
- Hypoxanthine [extracellular space] <-> Hypoxanthine [periplasm]. Hypoxanthine transport via diffusion (extracellular to periplasm), encoded by WP_011216855.1 or WP_011216893.1 or WP_011217373.1 or WP_011218829.1 or WP_011219436.1 or WP_041393974.1 or WP_041395366.1.
- L-Isoleucine [extracellular space] <-> L-Isoleucine [periplasm]. L-isoleucine transport via diffusion (extracellular to periplasm), encoded by WP_011216855.1 or WP_011216893.1 or WP_011217373.1 or WP_011218829.1 or WP_011219436.1 or WP_041393974.1 or WP_041395366.1.
- IMP [extracellular space] <-> IMP [periplasm]. IMP transport via diffusion (extracellular to periplasm), encoded by WP_011217373.1 or WP_011218829.1 or WP_011219436.1 or WP_041393974.1 or WP_041395366.1.
- Indole [extracellular space] <-> Indole [periplasm]. Indole transport via diffusion (extracellular to periplasm), encoded by WP_011217373.1 or WP_011218829.1 or WP_011219436.1 or WP_041393974.1 or WP_041395366.1.
- Myo-Inositol [extracellular space] <-> Myo-Inositol [periplasm]. Inositol transport via diffusion (extracellular to periplasm), encoded by WP_011217373.1 or WP_011218829.1 or WP_011219436.1 or WP_041393974.1 or WP_041395366.1.
- Potassium [extracellular space] <-> Potassium [periplasm]. Potassium transport via diffusion (extracellular to periplasm), encoded by WP_011216855.1 or WP_011216893.1 or WP_011217373.1 or WP_011218829.1 or WP_011219436.1 or WP_041393974.1 or WP_041395366.1.
- L-alanine-D-glutamate [extracellular space] <-> L-alanine-D-glutamate [periplasm]. L-alanyl-D-glutamate transport via diffusion (extracellular to periplasm), encoded by WP_011217373.1 or WP_011218829.1 or WP_011219436.1 or WP_041393974.1 or WP_041395366.1.
- L-alanine-L-glutamate [extracellular space] <-> L-alanine-L-glutamate [periplasm]. L-alanyl-L-glutamate transport via diffusion (extracellular to periplasm), encoded by WP_011217373.1 or WP_011218829.1 or WP_011219436.1 or WP_041393974.1 or WP_041395366.1.
- Lactose [extracellular space] <-> Lactose [periplasm]. Lactose transport via diffusion (extracellular to periplasm), encoded by WP_011217373.1 or WP_011218829.1 or WP_011219436.1 or WP_041393974.1 or WP_041395366.1.
- L-Leucine [extracellular space] <-> L-Leucine [periplasm]. L-leucine transport via diffusion (extracellular to periplasm), encoded by WP_011216855.1 or WP_011216893.1 or WP_011217373.1 or WP_011218829.1 or WP_011219436.1 or WP_041393974.1 or WP_041395366.1.
- Lipoate [extracellular space] <-> Lipoate [periplasm]. Lipoate transport via diffusion (extracellular to periplasm), encoded by WP_011217373.1 or WP_011218829.1 or WP_011219436.1 or WP_041393974.1 or WP_041395366.1.
- L-Lactate [extracellular space] <-> L-Lactate [periplasm]. L-lactate transport via diffusion (extracellular to periplasm), encoded by WP_011217373.1 or WP_011218829.1 or WP_011219436.1 or WP_041393974.1 or WP_041395366.1.
- L-Lysine [extracellular space] <-> L-Lysine [periplasm]. L-lysine transport via diffusion (extracellular to periplasm), encoded by WP_011216855.1 or WP_011216893.1 or WP_011217373.1 or WP_011218829.1 or WP_011219436.1 or WP_041393974.1 or WP_041395366.1.
- L-Malate [extracellular space] <-> L-Malate [periplasm]. Malate transport via diffusion (extracellular to periplasm), encoded by WP_011217373.1 or WP_011218829.1 or WP_011219436.1 or WP_041393974.1 or WP_041395366.1.
- D-Mannose 6-phosphate [extracellular space] <-> D-Mannose 6-phosphate [periplasm]. Mannose 6-phosphate transport via diffusion (extracellular to periplasm), encoded by WP_011217373.1 or WP_011218829.1 or WP_011219436.1 or WP_041393974.1 or WP_041395366.1.
- Melibiose [extracellular space] <-> Melibiose [periplasm]. Melibiose transport via diffusion (extracellular to periplasm), encoded by WP_011217373.1 or WP_011218829.1 or WP_011219436.1 or WP_041393974.1 or WP_041395366.1.
- Methanol [extracellular space] <-> Methanol [periplasm]. Methanol transport via diffusion (extracellular to periplasm), encoded by WP_011216855.1 or WP_011216893.1 or WP_011217373.1 or WP_011218829.1 or WP_011219436.1 or WP_041393974.1 or WP_041395366.1.
- L-Methionine [extracellular space] <-> L-Methionine [periplasm]. L-methionine transport via diffusion (extracellular to periplasm), encoded by WP_011217373.1 or WP_011218829.1 or WP_011219436.1 or WP_041393974.1 or WP_041395366.1.
- Magnesium [extracellular space] <-> Magnesium [periplasm]. Magnesium (Mg+2) transport via diffusion (extracellular to periplasm), encoded by WP_011216855.1 or WP_011216893.1 or WP_011217373.1 or WP_011218829.1 or WP_011219436.1 or WP_041393974.1 or WP_041395366.1.
- Minocycline [extracellular space] <-> Minocycline [periplasm]. Minocycline transport via diffusion (extracellular to periplasm), encoded by WP_011217373.1 or WP_011218829.1 or WP_011219436.1 or WP_041393974.1 or WP_041395366.1.
- D-Mannitol [extracellular space] <-> D-Mannitol [periplasm]. Mannitol transport via diffusion (extracellular to periplasm), encoded by WP_011217373.1 or WP_011218829.1 or WP_011219436.1 or WP_041393974.1 or WP_041395366.1.
- Mn2+ [extracellular space] <-> Mn2+ [periplasm]. Manganese (Mn+2) transport via diffusion (extracellular to periplasm), encoded by WP_011216855.1 or WP_011216893.1 or WP_011217373.1 or WP_011218829.1 or WP_011219436.1 or WP_041393974.1 or WP_041395366.1.
- Molybdate [extracellular space] <-> Molybdate [periplasm]. Molybdate transport via diffusion (extracellular to periplasm), encoded by WP_011216855.1 or WP_011216893.1 or WP_011217373.1 or WP_011218829.1 or WP_011219436.1 or WP_041393974.1 or WP_041395366.1.
- Methanesulfonate [extracellular space] <-> Methanesulfonate [periplasm]. Methanesulfonate transport via diffusion (extracellular to periplasm), encoded by WP_011216855.1 or WP_011216893.1 or WP_011217373.1 or WP_011218829.1 or WP_011219436.1 or WP_041393974.1 or WP_041395366.1.
- Nitrous oxide [extracellular space] <-> Nitrous oxide [periplasm]. Nitrious oxide transport via diffusion (extracellular to periplasm), encoded by WP_011217373.1 or WP_011218829.1 or WP_011219436.1 or WP_041393974.1 or WP_041395366.1.
- Nicotinate [extracellular space] <-> Nicotinate [periplasm]. Nicotinic acid transport via diffusion (extracellular to periplasm), encoded by WP_011217373.1 or WP_011218829.1 or WP_011219436.1 or WP_041393974.1 or WP_041395366.1.
- Sodium [extracellular space] <-> Sodium [periplasm]. Sodium transport via diffusion (extracellular to periplasm), encoded by WP_011216855.1 or WP_011216893.1 or WP_011217373.1 or WP_011218829.1 or WP_011219436.1 or WP_041393974.1 or WP_041395366.1.
- Ammonium [extracellular space] <-> Ammonium [periplasm]. Ammonia transport via diffusion (extracellular to periplasm), encoded by WP_011216855.1 or WP_011216893.1 or WP_011217373.1 or WP_011218829.1 or WP_011219436.1 or WP_041393974.1 or WP_041395366.1 (can also be spontaneous).
- Nickel [extracellular space] <-> Nickel [periplasm]. Nickel transport via diffusion (extracellular to periplasm), encoded by WP_011216855.1 or WP_011216893.1 or WP_011217373.1 or WP_011218829.1 or WP_011219436.1 or WP_041393974.1 or WP_041395366.1.
- NMN [extracellular space] <-> NMN [periplasm]. NMN transport via diffusion (extracellular to periplasm), encoded by WP_011217373.1 or WP_011218829.1 or WP_011219436.1 or WP_041393974.1 or WP_041395366.1.
- Nitrite [extracellular space] <-> Nitrite [periplasm]. Nitrite transport via diffusion (extracellular to periplasm), encoded by WP_011216855.1 or WP_011216893.1 or WP_011217373.1 or WP_011218829.1 or WP_011219436.1 or WP_041393974.1 or WP_041395366.1.
- Nitrate [extracellular space] <-> Nitrate [periplasm]. Nitrate transport via diffusion (extracellular to periplasm), encoded by WP_011216855.1 or WP_011216893.1 or WP_011217373.1 or WP_011218829.1 or WP_011219436.1 or WP_041393974.1 or WP_041395366.1.
- Nitric oxide [extracellular space] <-> Nitric oxide [periplasm]. Nitric oxide transport via diffusion (extracellular to periplasm), encoded by WP_011217373.1 or WP_011218829.1 or WP_011219436.1 or WP_041393974.1 or WP_041395366.1.
- O2 [extracellular space] <-> O2 [periplasm]. Oxygen transport via diffusion (extracellular to periplasm), encoded by WP_011217373.1 or WP_011218829.1 or WP_011219436.1 or WP_041393974.1 or WP_041395366.1.
- Oxaloacetate [extracellular space] <-> Oxaloacetate [periplasm]. Oxaloacetate transport via diffusion extracellular to periplasm (EC 5.3.2.2), encoded by WP_011217373.1 or WP_011218829.1 or WP_011219436.1 or WP_041393974.1 or WP_041395366.1 or WP_041395823.1.
- Octanoate (n-C8:0) [extracellular space] <-> Octanoate (n-C8:0) [periplasm]. Octanoate transport via diffusion (extracellular to periplasm), encoded by WP_011217373.1 or WP_011218829.1 or WP_011219436.1 or WP_041393974.1 or WP_041395366.1.
- Ornithine [extracellular space] <-> Ornithine [periplasm]. Ornithine transport via diffusion (extracellular to periplasm), encoded by WP_011217373.1 or WP_011218829.1 or WP_011219436.1 or WP_041393974.1 or WP_041395366.1.
- Phenylacetaldehyde [extracellular space] <-> Phenylacetaldehyde [periplasm]. Phenethylacetaldehyde transport via diffusion (extracellular to periplasm), encoded by WP_011217373.1 or WP_011218829.1 or WP_011219436.1 or WP_041393974.1 or WP_041395366.1.
- L-Phenylalanine [extracellular space] <-> L-Phenylalanine [periplasm]. L-phenylalanine transport via diffusion (extracellular to periplasm), encoded by WP_011217373.1 or WP_011218829.1 or WP_011219436.1 or WP_041393974.1 or WP_041395366.1.
- Phosphate [extracellular space] <-> Phosphate [periplasm]. Phosphate transport via diffusion (extracellular to periplasm), encoded by WP_011216855.1 or WP_011216893.1 or WP_011217373.1 or WP_011218829.1 or WP_011219436.1 or WP_041393974.1 or WP_041395366.1.
- (R)-Pantothenate [extracellular space] <-> (R)-Pantothenate [periplasm]. Pantothenate transport via diffusion (extracellular to periplasm), encoded by WP_011217373.1 or WP_011218829.1 or WP_011219436.1 or WP_041393974.1 or WP_041395366.1.
- Propanal [extracellular space] <-> Propanal [periplasm]. Propanal transport via diffusion (extracellular to periplasm), encoded by WP_011217373.1 or WP_011218829.1 or WP_011219436.1 or WP_041393974.1 or WP_041395366.1.
- Propionate (n-C3:0) [extracellular space] <-> Propionate (n-C3:0) [periplasm]. Propionate transport via diffusion, encoded by WP_011216855.1 or WP_011216893.1 or WP_011217373.1 or WP_011218829.1 or WP_011219436.1 or WP_041393974.1 or WP_041395366.1.
- Phenylpropanoate [extracellular space] <-> Phenylpropanoate [periplasm]. 3-phenylpropionate transport via diffusion (extracellular to periplasm), encoded by WP_011217373.1 or WP_011218829.1 or WP_011219436.1 or WP_041393974.1 or WP_041395366.1.
- L-Prolinylglycine [extracellular space] <-> L-Prolinylglycine [periplasm]. L-Prolinylglycine transport via diffusion (extracellular to periplasm), encoded by WP_011217373.1 or WP_011218829.1 or WP_011219436.1 or WP_041393974.1 or WP_041395366.1.
- L-Proline [extracellular space] <-> L-Proline [periplasm]. L-proline transport via diffusion (extracellular to periplasm), encoded by WP_011217373.1 or WP_011218829.1 or WP_011219436.1 or WP_041393974.1 or WP_041395366.1.
- Putrescine [extracellular space] <-> Putrescine [periplasm]. Putrescine transport via diffusion (extracellular to periplasm), encoded by WP_011217373.1 or WP_011218829.1 or WP_011219436.1 or WP_041393974.1 or WP_041395366.1.
- Pyridoxamine [extracellular space] <-> Pyridoxamine [periplasm]. Pyridoxamine transport via diffusion (extracellular), encoded by WP_011217373.1 or WP_011218829.1 or WP_011219436.1 or WP_041393974.1 or WP_041395366.1.
- Pyruvate [extracellular space] <-> Pyruvate [periplasm]. Pyruvate transport via diffusion (extracellular to periplasm), encoded by WP_011216855.1 or WP_011216893.1 or WP_011217373.1 or WP_011218829.1 or WP_011219436.1 or WP_041393974.1 or WP_041395366.1.
- Quinate [extracellular space] <-> Quinate [periplasm]. Quinate transport via diffusion (extracellular to periplasm), encoded by WP_011217373.1 or WP_011218829.1 or WP_011219436.1 or WP_041393974.1 or WP_041395366.1.
- Raffinose [extracellular space] <-> Raffinose [periplasm]. Raffinose transport transport via diffusion extracellular to periplasm, encoded by WP_011217373.1 or WP_011218829.1 or WP_011219436.1 or WP_011220545.1 or WP_041393974.1 or WP_041395366.1 or WP_041395823.1.
- D-Ribose [extracellular space] <-> D-Ribose [periplasm]. Ribose transport via diffusion (extracellular to periplasm), encoded by WP_011217373.1 or WP_011218829.1 or WP_011219436.1 or WP_041393974.1 or WP_041395366.1.
- Salicin [extracellular space] <-> Salicin [periplasm]. Salicin transport transport via diffusion extracellular to periplasm, encoded by WP_011217373.1 or WP_011218829.1 or WP_011219436.1 or WP_011220545.1 or WP_041393974.1 or WP_041395366.1 or WP_041395823.1.
- L-Serine [extracellular space] <-> L-Serine [periplasm]. L-serine transport via diffusion (extracellular to periplasm), encoded by WP_011217373.1 or WP_011218829.1 or WP_011219436.1 or WP_041393974.1 or WP_041395366.1.
- Sulfite [extracellular space] <-> Sulfite [periplasm]. Sulfite transport via diffusion (extracellular to periplasm), encoded by WP_011216855.1 or WP_011216893.1 or WP_011217373.1 or WP_011218829.1 or WP_011219436.1 or WP_041393974.1 or WP_041395366.1.
- Sulfate [extracellular space] <-> Sulfate [periplasm]. Sulfate transport via diffusion (extracellular to periplasm), encoded by WP_011216855.1 or WP_011216893.1 or WP_011217373.1 or WP_011218829.1 or WP_011219436.1 or WP_041393974.1 or WP_041395366.1.
- Spermidine [extracellular space] <-> Spermidine [periplasm]. Spermidine transport via diffusion (extracellular to periplasm), encoded by WP_011217373.1 or WP_011218829.1 or WP_011219436.1 or WP_041393974.1 or WP_041395366.1.
- Succinate [extracellular space] <-> Succinate [periplasm]. Succinate transport via diffusion (extracellular to periplasm), encoded by WP_011217373.1 or WP_011218829.1 or WP_011219436.1 or WP_041393974.1 or WP_041395366.1.
- Sucrose [extracellular space] <-> Sucrose [periplasm]. Sucrose transport transport via diffusion (extracellular to periplasm), encoded by WP_011217373.1 or WP_011218829.1 or WP_011219436.1 or WP_041393974.1 or WP_041395366.1.
- Sucrose [periplasm] -> Sucrose [cytosol]. Sucrose transport via permease, encoded by WP_006231981.1.
- D-tartrate [extracellular space] <-> D-tartrate [periplasm]. D-tartrate transport via diffusion (extracellular to periplasm), encoded by WP_011217373.1 or WP_011218829.1 or WP_011219436.1 or WP_041393974.1 or WP_041395366.1.
- Taurine [extracellular space] <-> Taurine [periplasm]. Taurine transport via diffusion (extracellular to periplasm), encoded by WP_011216855.1 or WP_011216893.1 or WP_011217373.1 or WP_011218829.1 or WP_011219436.1 or WP_041393974.1 or WP_041395366.1.
- Thiocyanate [extracellular space] <-> Thiocyanate [periplasm]. Thiocyanate transport via diffusion (extracellular to periplasm), encoded by WP_011217373.1 or WP_011218829.1 or WP_011219436.1 or WP_041393974.1 or WP_041395366.1.
- Tetrathionate [extracellular space] <-> Tetrathionate [periplasm]. Tetrathionate transport via diffusion extracellular to periplasm, encoded by WP_011217373.1 or WP_011218829.1 or WP_011219436.1 or WP_041393974.1 or WP_041395366.1 or WP_041395823.1.
- Thymidine [extracellular space] <-> Thymidine [periplasm]. Thymidine transport via diffusion (extracellular to periplasm), encoded by WP_011217373.1 or WP_011218829.1 or WP_011219436.1 or WP_041393974.1 or WP_041395366.1.
- Thiamin [extracellular space] <-> Thiamin [periplasm]. Thiamine transport via diffusion (extracellular to periplasm), encoded by WP_011217373.1 or WP_011218829.1 or WP_011219436.1 or WP_041393974.1 or WP_041395366.1.
- L-Threonine [extracellular space] <-> L-Threonine [periplasm]. L-threonine transport via diffusion (extracellular to periplasm), encoded by WP_011217373.1 or WP_011218829.1 or WP_011219436.1 or WP_041393974.1 or WP_041395366.1.
- Trimethylamine N-oxide [extracellular space] <-> Trimethylamine N-oxide [periplasm]. Trimethylamine N-oxide transport via diffusion (extracellular to periplasm), encoded by WP_011217373.1 or WP_011218829.1 or WP_011219436.1 or WP_041393974.1 or WP_041395366.1.
- Trimethylamine [extracellular space] <-> Trimethylamine [periplasm]. Trimethylamine transport via diffusion (extracellular to periplasm), encoded by WP_011217373.1 or WP_011218829.1 or WP_011219436.1 or WP_041393974.1 or WP_041395366.1.
- Trehalose [extracellular space] <-> Trehalose [periplasm]. Trehalose transport via diffusion (extracellular to periplasm), encoded by WP_011217373.1 or WP_011218829.1 or WP_011219436.1 or WP_041393974.1 or WP_041395366.1.
- L-Tryptophan [extracellular space] <-> L-Tryptophan [periplasm]. L-tryptophan transport via diffusion (extracellular to periplasm), encoded by WP_011217373.1 or WP_011218829.1 or WP_011219436.1 or WP_041393974.1 or WP_041395366.1.
- Thiosulfate [extracellular space] <-> Thiosulfate [periplasm]. Thiosulfate transport via diffusion (extracellular to periplasm), encoded by WP_011216855.1 or WP_011216893.1 or WP_011217373.1 or WP_011218829.1 or WP_011219436.1 or WP_041393974.1 or WP_041395366.1.
- Tetracycline [extracellular space] <-> Tetracycline [periplasm]. Tetracycline transport via diffusion (extracellular to periplasm), encoded by WP_011217373.1 or WP_011218829.1 or WP_011219436.1 or WP_041393974.1 or WP_041395366.1.
- Tyramine [extracellular space] <-> Tyramine [periplasm]. Tyramine transport via diffusion (extracellular to periplasm), encoded by WP_011217373.1 or WP_011218829.1 or WP_011219436.1 or WP_041393974.1 or WP_041395366.1.
- L-Tyrosine [extracellular space] <-> L-Tyrosine [periplasm]. L-tyrosine transport via diffusion (extracellular to periplasm), encoded by WP_011217373.1 or WP_011218829.1 or WP_011219436.1 or WP_041393974.1 or WP_041395366.1.
- UDP-N-acetyl-D-glucosamine [extracellular space] <-> UDP-N-acetyl-D-glucosamine [periplasm]. UDP-N-acetyl-D-glucosamine transport via diffusion (extracellular to periplasm), encoded by WP_011217373.1 or WP_011218829.1 or WP_011219436.1 or WP_041393974.1 or WP_041395366.1.
- UDP-N-acetyl-D-galactosamine [extracellular space] <-> UDP-N-acetyl-D-galactosamine [periplasm]. UDP-N-acetyl-D-galactosamine transport via diffusion (extracellular to periplasm), encoded by WP_011217373.1 or WP_011218829.1 or WP_011219436.1 or WP_041393974.1 or WP_041395366.1.
- UDPgalactose [extracellular space] <-> UDPgalactose [periplasm]. UDPgalactose transport via diffusion (extracellular to periplasm), encoded by WP_011217373.1 or WP_011218829.1 or WP_011219436.1 or WP_041393974.1 or WP_041395366.1.
- UDP-D-glucuronate [extracellular space] <-> UDP-D-glucuronate [periplasm]. UDP-D-glucuronate transport via diffusion (extracellular to periplasm), encoded by WP_011217373.1 or WP_011218829.1 or WP_011219436.1 or WP_041393974.1 or WP_041395366.1.
- UDPglucose [extracellular space] <-> UDPglucose [periplasm]. UDPglucose transport via diffusion (extracellular to periplasm), encoded by WP_011217373.1 or WP_011218829.1 or WP_011219436.1 or WP_041393974.1 or WP_041395366.1.
- UMP [extracellular space] <-> UMP [periplasm]. UMP transport via diffusion (extracellular to periplasm), encoded by WP_011217373.1 or WP_011218829.1 or WP_011219436.1 or WP_041393974.1 or WP_041395366.1.
- Urea [extracellular space] <-> Urea [periplasm]. Urea transport via diffusion (extracellular to periplasm), encoded by WP_011217373.1 or WP_011218829.1 or WP_011219436.1 or WP_041393974.1 or WP_041395366.1.
- L-Valine [extracellular space] <-> L-Valine [periplasm]. L-valine transport via diffusion (extracellular to periplasm), encoded by WP_011216855.1 or WP_011216893.1 or WP_011217373.1 or WP_011218829.1 or WP_011219436.1 or WP_041393974.1 or WP_041395366.1.
- Xanthine [extracellular space] <-> Xanthine [periplasm]. Xanthine transport via diffusion (extracellular to periplasm), encoded by WP_011217373.1 or WP_011218829.1 or WP_011219436.1 or WP_041393974.1 or WP_041395366.1.
- Xanthosine 5'-phosphate [extracellular space] <-> Xanthosine 5'-phosphate [periplasm]. XMP transport via diffusion (extracellular to periplasm), encoded by WP_011217373.1 or WP_011218829.1 or WP_011219436.1 or WP_041393974.1 or WP_041395366.1.
- Xanthosine [extracellular space] <-> Xanthosine [periplasm]. Xanthosine transport via diffusion (extracellular to periplasm), encoded by WP_011217373.1 or WP_011218829.1 or WP_011219436.1 or WP_041393974.1 or WP_041395366.1.
- D-Xylose [extracellular space] <-> D-Xylose [periplasm]. D-xylose transport via diffusion (extracellular to periplasm), encoded by WP_011217373.1 or WP_011218829.1 or WP_011219436.1 or WP_041393974.1 or WP_041395366.1.
- Zinc [extracellular space] <-> Zinc [periplasm]. Zinc (Zn+2) transport via diffusion (extracellular to periplasm), encoded by WP_011216855.1 or WP_011216893.1 or WP_011217373.1 or WP_011218829.1 or WP_011219436.1 or WP_041393974.1 or WP_041395366.1.

Subsystem: Transport, Outer Membrane Porin